Organism: Oryza glaberrima
Source: OglaberrimaCyc enzyme list, placed on PMN pathways by enzyme name (computationally predicted pathway/genome database)

Reactions in order:
1. S-adenosyl-L-methionine + trans-resveratrol => 3-methoxy-4',5-dihydroxy-trans-stilbene + S-adenosyl-L-homocysteine + H+
   enzyme: resveratrol O-methyltransferase, encoded by ORGLA12G0100900, ORGLA12G0101100, ORGLA12G0101200, ORGLA05G0199000, ORGLA05G0199100, ORGLA12G0191500
2. S-adenosyl-L-methionine + 3-methoxy-4',5-dihydroxy-trans-stilbene => pterostilbene + S-adenosyl-L-homocysteine + H+
   enzyme: 3-methoxy-4',5-dihydroxy-trans-stilbene methyltransferase, encoded by ORGLA12G0100900, ORGLA12G0101100, ORGLA12G0101200, ORGLA05G0199000, ORGLA05G0199100, ORGLA12G0191500

Genes (6): ORGLA12G0100900, ORGLA12G0101100, ORGLA12G0101200, ORGLA05G0199000, ORGLA05G0199100, ORGLA12G0191500

This is the pathway pterostilbene biosynthesis

Identifier: PWY-6665
Pathway class: Stilbene Biosynthesis
Linked pathways: trans-resveratrol -> resveratrol biosynthesis
Expected taxonomic range: Viridiplantae
Expected taxonomic range: Viridiplantae
References: PMID 18799660, 21116625, 21056131, 20807001

Summary (from the reference record of this pathway):
The compound pterostilbene is a stilbene produced by a number of plants as a defense response compound. Its localization varies in different plant species, it is commonly found in leaves and fruits such as Vitis vinifera and blueberries, in the heartwood of sandalwood trees, and in barks of Guibourtia tessmanii [PMID 12150803]. pterostilbene has been subjected to a number of pharmacological studies because of their known medicinal properties in folk medicine. Its chemical structure is very similar to resveratrol, but because of its double methylated nature it carries higher bioavailability [PMID 21116625], and thus has a higher transport rate into cells. Based on animal studies, pterostilbene has been shown to be effective as an antineoplastic [PMID 21056131] antiinflammatory as well as anti-oxidant agent and all these properties are reviewed in this monograph [PMID 20807001]. In this pathway, the methyltransferase enzymes responsible for the formation of pterostilbene from the precursor resveratrol via resveratrol monomethyl ether has been cloned [PMID 18799660].
